Ephrin signaling

Organism: Danio rerio
Source: Reactome R-DRE-3928664

Inferred computationally, by protein orthology, from the curated human pathway; names of forms and residue numbers follow that pathway's proteins.

Evidence (PubMed): 19515977, 11557983, 9054357, 11301003

Part of: EPH-Ephrin signaling

Steps, following the curated links (steps without a link are placed after those that make their inputs):

1. p-EFNB binds GRB4
Inputs: Homologues of NCK2 [cytosol] + EPHBs:p-3Y-EFNBs:SRC,FYN [plasma membrane]
Outputs: EPHBs:p-3Y-EFNBs:SRC,FYN:GRB4 [plasma membrane]
Where:
  Homologues of NCK2 = any of nck2a, nck2b
  EPHBs:p-3Y-EFNBs:SRC,FYN = complex of EPHBs:p-3Y-EFNBs, SRC,FYN
  EPHBs:p-3Y-EFNBs = complex of EPHBs, p-3Y-EFNBs
  EPHBs = any of EPHB2 (ephb2b), EPHB4 (ephb4a), EPHB6 (ephb2b)
  p-3Y-EFNBs = any of Homologues of p-Y311,Y316,Y330-EFNB2, phospho-efnb3b, phospho-efnb1
  Homologues of p-Y311,Y316,Y330-EFNB2 = any of phospho-efnb2a, phospho-efnb2b
  phospho-efnb2a: with O4'-phospho-L-tyrosine at 311, O4'-phospho-L-tyrosine at 316, O4'-phospho-L-tyrosine at 330
  phospho-efnb2b: with O4'-phospho-L-tyrosine at 311, O4'-phospho-L-tyrosine at 316, O4'-phospho-L-tyrosine at 330
  phospho-efnb3b: with O4'-phospho-L-tyrosine at 318, O4'-phospho-L-tyrosine at 323, O4'-phospho-L-tyrosine at 337
  phospho-efnb1: with O4'-phospho-L-tyrosine at 324, O4'-phospho-L-tyrosine at 329, O4'-phospho-L-tyrosine at 343
  SRC,FYN = any of FYN (fynb), SRC-2
  EPHBs:p-3Y-EFNBs:SRC,FYN:GRB4 = complex of Homologues of NCK2, EPHBs:p-3Y-EFNBs:SRC,FYN
Evidence (PubMed): 11557983, 17310244

2. EFNB:GRB4 binds GIT1
Inputs: phospho-git1 [cytosol] + EPHBs:p-3Y-EFNBs:SRC,FYN:GRB4 [plasma membrane]
Outputs: EPHBs:p-3Y-EFNBs:SRC,FYN:GRB4:p-GIT1 [plasma membrane]
Where:
  phospho-git1: with O4'-phospho-L-tyrosine at 383
  EPHBs:p-3Y-EFNBs:SRC,FYN:GRB4:p-GIT1 = complex of phospho-git1, EPHBs:p-3Y-EFNBs:SRC,FYN:GRB4
Evidence (PubMed): 17310244, 12695502

3. PAKs autophosphorylate
Inputs: EPHBs:p-3Y-EFNBs:SRC,FYN:GRB4:p-GIT1:ARHGEF7:RAC1:GTP:PAK1,3 [plasma membrane] + 2 ATP [cytosol]
Outputs: EPHBs:p-3Y-EFNBs:SRC,FYN:GRB4:p-GIT1:ARHGEF7:RAC1:GTP:p-PAK1,3 [plasma membrane] + 2 ADP [cytosol]
Catalyst: EPHBs:p-3Y-EFNBs:SRC,FYN:GRB4:p-GIT1:ARHGEF7:RAC1:GTP:PAK1,3 [plasma membrane], protein serine/threonine kinase activity (EC 2.7.11.-)
Where:
  EPHBs:p-3Y-EFNBs:SRC,FYN:GRB4:p-GIT1:ARHGEF7:RAC1:GTP:PAK1,3 = complex of EPHBs:p-3Y-EFNBs:SRC,FYN:GRB4:p-GIT1:ARHGEF7:RAC1:GTP, PAK1/3, 2
  EPHBs:p-3Y-EFNBs:SRC,FYN:GRB4:p-GIT1:ARHGEF7:RAC1:GTP = complex of RAC1:GTP, EPHBs:p-3Y-EFNBs:SRC,FYN:GRB4:p-GIT1:ARHGEF7
  RAC1:GTP = complex of GGC-PalmC-RAC1 (rac1a), GTP
  GGC-PalmC-RAC1 (rac1a): with S-palmitoyl-L-cysteine at 178, S-geranylgeranyl-L-cysteine at 189
  EPHBs:p-3Y-EFNBs:SRC,FYN:GRB4:p-GIT1:ARHGEF7 = complex of Ghost homologue of ARHGEF7, EPHBs:p-3Y-EFNBs:SRC,FYN:GRB4:p-GIT1
  PAK1/3, 2 = any of PAK2 (pak2a)
  EPHBs:p-3Y-EFNBs:SRC,FYN:GRB4:p-GIT1:ARHGEF7:RAC1:GTP:p-PAK1,3 = complex of EPHBs:p-3Y-EFNBs:SRC,FYN:GRB4:p-GIT1:ARHGEF7:RAC1:GTP, p-PAK1/3, 2
  p-PAK1/3, 2 = any of p-S141,T402-PAK2 (pak2a)
  p-S141,T402-PAK2 (pak2a): with O-phospho-L-serine at 141, O-phospho-L-threonine at 402
Evidence (PubMed): 15800193, 12676796
Leads to: step 4

4. PAKs phosphorylate MLC
Inputs: myl12.2 + ATP
Outputs: phospho-myl12.2 + ADP
Compartment: cytosol
Catalyst: EPHBs:p-3Y-EFNBs:SRC,FYN:GRB4:p-GIT1:ARHGEF7:RAC1:GTP:p-PAK1,3 [plasma membrane], protein serine/threonine kinase activity (EC 2.7.11.-)
Where:
  phospho-myl12.2: with O-phospho-L-serine at 19
Evidence (PubMed): 10047984, 15800193

5. bPIX exchanges GTP for GDP on RAC, activating it
Inputs: RAC1:GDP [plasma membrane] + GTP [cytosol] + EPHBs:p-3Y-EFNBs:SRC,FYN:GRB4:p-GIT1:ARHGEF7 [plasma membrane]
Outputs: EPHBs:p-3Y-EFNBs:SRC,FYN:GRB4:p-GIT1:ARHGEF7:RAC1:GTP [plasma membrane] + GDP [plasma membrane]
Catalyst: EPHBs:p-3Y-EFNBs:SRC,FYN:GRB4:p-GIT1:ARHGEF7 [plasma membrane], guanyl-nucleotide exchange factor activity
Where:
  RAC1:GDP = complex of GDP, GGC-PalmC-RAC1 (rac1a)
Evidence (PubMed): 12695502

6. EFNBs bind SFKs
Inputs: SRC,FYN [cytosol] + EPHBs:EFNBs [plasma membrane]
Outputs: EPHBs:EFNBs:SRC,FYN [plasma membrane]
Where:
  EPHBs:EFNBs = complex of EPHBs, EFNBs
  EFNBs = any of EFNB1, Homologues of EFNB2, efnb3b
  Homologues of EFNB2 = any of efnb2a, efnb2b
  EPHBs:EFNBs:SRC,FYN = complex of SRC,FYN, EPHBs:EFNBs
Evidence (PubMed): 11983165

7. EFNBs bind SDCBP
Inputs: SDCBP [cytosol] + EPHBs:EFNBs [plasma membrane]
Outputs: EPHBs:EFNBs:SDCBP [plasma membrane]
Where:
  EPHBs:EFNBs:SDCBP = complex of SDCBP, EPHBs:EFNBs
Evidence (PubMed): 19915143

Genes (15): efnb1, efnb2a, efnb2b, efnb3b, ephb2b, ephb4a, fynb, git1, myl12.2, nck2a, nck2b, pak2a, rac1a, sdcbp, src